Glycosphingolipid biosynthesis - globo and isoglobo series - Chlorella variabilis
KEGG pathway cvr00603
Organism: Chlorella variabilis (Eukaryotes > Plants > Green algae > Trebouxiophyceae)
Genes are placed on KEGG's reference pathway by orthology. The organism may not use every step.
Class: Metabolism > Glycan biosynthesis and metabolism

## Reactions
- Globotriaosylceramide => Lactosylceramide. H2O + Globotriaosylceramide <=> D-Galactose + Lactosylceramide (R05961, EC 3.2.1.22). Catalysed by alpha-galactosidase: CHLNCDRAFT_137182, CHLNCDRAFT_26028, CHLNCDRAFT_35902, CHLNCDRAFT_8622.
- Globoside => Globotriaosylceramide. H2O + Globoside <=> N-Acetyl-D-galactosamine + Globotriaosylceramide (R05963, EC 3.2.1.52). Catalysed by hexosaminidase: CHLNCDRAFT_140700, CHLNCDRAFT_141982, CHLNCDRAFT_58755.
